FZD5
Organism: Homo sapiens

Predicted complexes listed under this subunit:
1. FZD5, OTUD6A, SLC35B4, GPR21 [hu.MAP3]
2. FZD5, OTUD6A, SLC35B4, GPR21, XKR8 [hu.MAP3]
3. SCN4A, SCN7A, FZD5, FZD8, FZD1, SCN8A [hu.MAP3]
4. SLC6A6, FZD5, OTUD6A, SLC35B4, GPR21, XKR8 [hu.MAP3]
5. FZD5, OTUD6A, SLC35B4, SLC47A1, GPR21, XKR8 [hu.MAP3]